Pathway: Acarbose and validamycin biosynthesis - Neoasaia chiangmaiensis
KEGG pathway nch00525
Organism: Neoasaia chiangmaiensis (Prokaryotes > Bacteria > Alphaproteobacteria > Neoasaia)
Derived from the reference map by orthology, which does not show that the pathway is active here.
Class: Metabolism > Biosynthesis of other secondary metabolites

[Reactions]
* D-Glucose 1-phosphate => dTDP-glucose. dTTP + D-Glucose 1-phosphate <=> Diphosphate + dTDP-glucose (R02328, EC 2.7.7.24). Catalysed by glucose-1-phosphate thymidylyltransferase: A0U93_08560.
* dTDP-glucose => dTDP-4-oxo-6-deoxy-D-glucose. dTDP-glucose <=> dTDP-4-oxo-6-deoxy-D-glucose + H2O (R06513, EC 4.2.1.46). Catalysed by dTDP-glucose 4,6-dehydratase: A0U93_08565.
